Enterobacter cloacae EN3600

Carbohydrate-active enzymes of this genome, by CAZy family (locus or protein name [GenBank protein]).
Taxonomy ID: 550
Lineage: cellular organisms; Bacteria; Pseudomonadati; Pseudomonadota; Gammaproteobacteria; Enterobacterales; Enterobacteriaceae; Enterobacter; complex; Enterobacter cloacae
Glycoside Hydrolases (GH) in 69 proteins; GlycosylTransferases (GT) in 43 proteins; Carbohydrate Esterases (CE) in 7 proteins; Carbohydrate-Binding Modules (CBM) in 11 proteins

GH1
  EVV94_16490 (AscB) [QBB06471.1]
  EVV94_14840 [QBB06168.1]
  EVV94_13010 (AscB) [QBB05832.1]
  EVV94_04660 [QBB04296.1]
  EVV94_21925 [QBB07449.1]
  EVV94_17280 [QBB06610.1]
GH2
  EVV94_02950 [QBB03989.1]
  EVV94_26925 [QBB08540.1]
GH3
  EVV94_12965 (BglX) [QBB05824.1]
  EVV94_07235 [QBB04775.1]
  EVV94_06590 (NagZ) [QBB07921.1]
GH4
  EVV94_15075 [QBB06213.1]
  EVV94_21795 [QBB07424.1]
GH8
  EVV94_20535 [QBB07200.1]
  EVV94_20495 (BcsZ) [QBB08036.1]
GH13
  EVV94_09340 (TreY) [QBB05159.1]
  EVV94_08860 [QBB05074.1]
  EVV94_12040 [QBB07967.1]
  EVV94_23660 (TreC) [QBB07760.1]
  EVV94_22470 [QBB07549.1]
GH18+CBM5+CBM5
  EVV94_05050 [QBB04370.1]
GH19
  EVV94_05505 [QBB04457.1]
  EVV94_11830 [QBB05619.1]
GH19+CBM73
  EVV94_05060 [QBB04372.1]
GH20
  EVV94_23640 [QBB07757.1]
GH23
  EVV94_05055 (IagB) [QBB04371.1]
  EVV94_15215 (MltF) [QBB06241.1]
  EVV94_13320 [QBB05888.1]
  EVV94_10995 (EmtA) [QBB05461.1]
  EVV94_15355 [QBB06268.1]
  EVV94_01120 [QBB03658.1]
  EVV94_17520 (MltC) [QBB08004.1]
GH23+CBM50+CBM50
  EVV94_02155 [QBB03849.1]
GH24
  EVV94_00850 [QBB03609.1]
  EVV94_14245 [QBB06067.1]
  EVV94_13415 [QBB05907.1]
  EVV94_15980 [QBB06381.1]
  EVV94_15450 [QBB06287.1]
  EVV94_23235 [QBB07686.1]
  EVV94_18470 [QBB06826.1]
GH31
  EVV94_04685 [QBB04301.1]
  EVV94_22070 (YicI) [QBB07473.1]
GH32
  EVV94_09450 [QBB05179.1]
GH36
  EVV94_21290 [QBB07330.1]
GH37
  EVV94_10975 [QBB05457.1]
  EVV94_20420 (TreF) [QBB07181.1]
GH43
  EVV94_01685 [QBB03765.1]
GH65
  EVV94_10115 [QBB05302.1]
GH73
  EVV94_06450 (FlgJ) [QBB04630.1]
  EVV94_22475 [QBB07550.1]
GH77
  EVV94_20100 [QBB07122.1]
GH102
  EVV94_16890 [QBB06547.1]
GH103
  EVV94_16410 [QBB06455.1]
GH105
  EVV94_11435 [QBB07960.1]
GH186
  EVV94_06285 [QBB07920.1]
  EVV94_08925 [QBB05086.1]
GHnc
  EVV94_21825 [QBB07430.1]
  EVV94_27490 [QBB08640.1]
  EVV94_27750 [QBB08695.1]
  EVV94_25340 [QBB08246.1]
  EVV94_26405 [QBB08474.1]
  EVV94_06540 (YceG) [QBB04647.1]
GT2
  EVV94_12060 [QBB05658.1]
  EVV94_12550 [QBB05747.1]
  EVV94_12660 (WcaE) [QBB05769.1]
  EVV94_06290 (MdoH) [QBB04599.1]
  EVV94_12680 (WcaA) [QBB05773.1]
  EVV94_17650 (PgaC) [QBB06675.1]
  EVV94_20315 [QBB08032.1]
  EVV94_22315 [QBB07519.1]
  EVV94_26785 [QBB08520.1]
  EVV94_20240 [QBB07148.1]
  EVV94_22240 [QBB07504.1]
  EVV94_22270 [QBB07510.1]
  EVV94_22230 [QBB07502.1]
GT4
  EVV94_12635 (WcaI) [QBB05764.1]
  EVV94_12605 (WcaL) [QBB05758.1]
  EVV94_22310 [QBB07518.1]
  EVV94_22250 [QBB07506.1]
  EVV94_22245 [QBB07505.1]
GT5
  EVV94_20140 (GlgA) [QBB08030.1]
GT9
  EVV94_22285 (RfaF) [QBB07513.1]
  EVV94_22255 (RfaQ) [QBB07507.1]
  EVV94_22280 (RfaC) [QBB07512.1]
GT17
  EVV94_11265 [QBB05513.1]
GT19
  EVV94_02005 [QBB03826.1]
GT20
  EVV94_11580 [QBB05574.1]
GT26
  EVV94_20835 [QBB07248.1]
GT28
  EVV94_01535 (MurG) [QBB03736.1]
GT30
  EVV94_22235 [QBB07503.1]
GT35
  EVV94_20105 [QBB07123.1]
  EVV94_20135 [QBB07129.1]
GT51
  EVV94_01850 [QBB03795.1]
  EVV94_15060 [QBB06210.1]
  EVV94_19075 [QBB06937.1]
  EVV94_20000 [QBB07103.1]
GT56
  EVV94_20845 [QBB07250.1]
GT83
  EVV94_20300 [QBB07160.1]
GT119
  EVV94_01530 (FtsW) [QBB03735.1]
  EVV94_03860 (RodA) [QBB04160.1]
GT120
  EVV94_20840 [QBB07249.1]
GT121
  EVV94_22265 [QBB07509.1]
GTnc
  EVV94_12670 (WcaC) [QBB05771.1]
  EVV94_05530 [QBB04462.1]
  EVV94_11805 [QBB07964.1]
CE4
  EVV94_05975 (PuuE) [QBB04543.1]
CE4+GH153
  EVV94_17645 (PgaB) [QBB06674.1]
  EVV94_26790 (PgaB) [QBB08521.1]
CE8
  EVV94_04370 [QBB04239.1]
CE9
  EVV94_04010 [QBB04180.1]
CE11
  EVV94_01565 [QBB03742.1]
CEnc
  EVV94_07020 (ChbG) [QBB04736.1]
CBM34+GH13
  EVV94_02635 [QBB03928.1]
CBM48+GH13
  EVV94_09335 (GlgX) [QBB05158.1]
  EVV94_09345 (TreZ) [QBB05160.1]
  EVV94_20150 (GlgX) [QBB07131.1]
CBM50
  EVV94_16645 (NlpD) [QBB06500.1]
  EVV94_11345 (MepM) [QBB05529.1]
  EVV94_17210 [QBB06597.1]
CBMnc+GH13
  EVV94_20155 (GlgB) [QBB07132.1]